Organism: Paracoccus methylarcula. Proteins placed by automatic annotation (unreviewed entries).

Sub-pathway: sn-glycerol 3-phosphate from glycerol
Step 1 of 1: glycerol kinase (EC 2.7.1.30). Genes: glpK (A7A09_007505, A0A3R7PQ63)
  glycerol + ATP = sn-glycerol 3-phosphate + ADP + H(+) [RHEA:21644]

Pathway: glycerol degradation via glycerol kinase pathway (polyol metabolism) in Paracoccus methylarcula.
